Organism: Pseudomonas nabeulensis. Proteins placed by automatic annotation (unreviewed entries).

Sub-pathway: sulfite from sulfate
Step 1 of 3: sulfate adenylyltransferase (EC 2.7.7.4). Genes: cysD (DYL61_05850, A0A4Z0B7A3)
  sulfate + ATP + H(+) = adenosine 5'-phosphosulfate + diphosphate [RHEA:18133]
Step 1 of 3: sulfate adenylyltransferase (EC 2.7.7.4); adenylyl-sulfate kinase (EC 2.7.1.25). Genes: cysN (DYL61_05845, A0A4Z0B9E6)
  sulfate + ATP + H(+) = adenosine 5'-phosphosulfate + diphosphate [RHEA:18133]
  adenosine 5'-phosphosulfate + ATP = 3'-phosphoadenylyl sulfate + ADP + H(+) [RHEA:24152]
Step 2 of 3: adenylyl-sulfate kinase (EC 2.7.1.25). Genes: cysC (DYL61_18770, A0A4Z0AYU5), cysC (DYL61_09315, A0A4Z0B5G7)
  adenosine 5'-phosphosulfate + ATP = 3'-phosphoadenylyl sulfate + ADP + H(+) [RHEA:24152]

Pathway: hydrogen sulfide biosynthesis (sulfur metabolism) in Pseudomonas nabeulensis.
